RNA biosynthesis > transcriptional regulation > NF-Y transcription factor complex > component NF-YB
Eucalyptus grandis, MapMan bin assignment (PLAZA 5.0)

Identifier: 15.5.49.2
Parent bin: RNA biosynthesis > transcriptional regulation > NF-Y transcription factor complex

Genes assigned to this bin (14):
Eucgr.B01299, Eucgr.H03892, LOC104415566, LOC104418097, LOC104425955, LOC104426120, LOC104428143, LOC104432303, LOC104434737, LOC104435840, LOC104447517, LOC104449128, LOC104454181, LOC104456813
